A KEGG organism pathway
Organism: Pseudoalteromonas rubra (Prokaryotes > Bacteria > other Gammaproteobacteria > Pseudoalteromonas)
The steps and any description are KEGG's general ones. This genome's genes are matched to them by orthology.

## Reaction sequence 1
1) Pimeloyl-[acyl-carrier protein] => 8-Amino-7-oxononanoate. Pimeloyl-[acyl-carrier protein] + L-Alanine <=> 8-Amino-7-oxononanoate + Acyl-carrier protein + CO2 (R10124, EC 2.3.1.47). Catalysed by 8-amino-7-oxononanoate synthase: AT705_03215.
2) New starting compound: Pimeloyl-CoA => 8-Amino-7-oxononanoate. Pimeloyl-CoA + L-Alanine <=> 8-Amino-7-oxononanoate + CoA + CO2 (R03210, EC 2.3.1.47). Catalysed by 8-amino-7-oxononanoate synthase: AT705_03215.
3) 8-Amino-7-oxononanoate => 7,8-Diaminononanoate. S-Adenosyl-L-methionine + 8-Amino-7-oxononanoate <=> S-Adenosyl-4-methylthio-2-oxobutanoate + 7,8-Diaminononanoate (R03231, EC 2.6.1.62). Catalysed by adenosylmethionine---8-amino-7-oxononanoate aminotransferase: AT705_03225.
4) 7,8-Diaminononanoate => Dethiobiotin. ATP + 7,8-Diaminononanoate + CO2 <=> ADP + Orthophosphate + Dethiobiotin (R03182, EC 6.3.3.3). Catalysed by dethiobiotin synthetase: bioD (AT705_03205).
5) Dethiobiotin => Biotin. Dethiobiotin + Sulfur donor + 2 S-Adenosyl-L-methionine + 2 e- + 2 H+ <=> Biotin + 2 L-Methionine + 2 5'-Deoxyadenosine (R01078, EC 2.8.1.6). Catalysed by biotin synthase: AT705_03220.

## Reaction sequence 2 (genes listed for only part of it)
1) Malonyl-[acyl-carrier protein] => Malonyl-[acp] methyl ester. S-Adenosyl-L-methionine + Malonyl-[acyl-carrier protein] <=> S-Adenosyl-L-homocysteine + Malonyl-[acp] methyl ester (R09543, EC 2.1.1.197). Catalysed by malonyl-CoA O-methyltransferase: AT705_03210.
2) Malonyl-[acp] methyl ester => 3-Ketoglutaryl-[acp] methyl ester. Malonyl-[acp] methyl ester + Malonyl-[acyl-carrier protein] <=> 3-Ketoglutaryl-[acp] methyl ester + CO2 + Acyl-carrier protein (R10115, EC 2.3.1.179, 2.3.1.41). Catalysed by 3-oxoacyl-[acyl-carrier-protein] synthase I: AT705_00250; 3-oxoacyl-[acyl-carrier-protein] synthase II: AT705_05475.
3) 3-Ketoglutaryl-[acp] methyl ester => 3-Hydroxyglutaryl-[acp] methyl ester. 3-Ketoglutaryl-[acp] methyl ester + NADPH + H+ <=> 3-Hydroxyglutaryl-[acp] methyl ester + NADP+ (R10116, EC 1.1.1.100). Catalysed by 3-oxoacyl-[acyl-carrier protein] reductase: fabG (AT705_04255), fabG (AT705_05485).
4) 3-Hydroxyglutaryl-[acp] methyl ester => Enoylglutaryl-[acp] methyl ester. 3-Hydroxyglutaryl-[acp] methyl ester <=> Enoylglutaryl-[acp] methyl ester + H2O (R10117, EC 4.2.1.59). Catalysed by 3-hydroxyacyl-[acyl-carrier-protein] dehydratase: AT705_19105.
5) Enoylglutaryl-[acp] methyl ester => Glutaryl-[acp] methyl ester. Reaction R10118. No gene is listed for this step.
6) Glutaryl-[acp] methyl ester => 3-Ketopimeloyl-[acp] methyl ester. Glutaryl-[acp] methyl ester + Malonyl-[acyl-carrier protein] <=> 3-Ketopimeloyl-[acp] methyl ester + CO2 + Acyl-carrier protein (R10119, EC 2.3.1.179, 2.3.1.41). Catalysed by 3-oxoacyl-[acyl-carrier-protein] synthase I: AT705_00250; 3-oxoacyl-[acyl-carrier-protein] synthase II: AT705_05475.
7) 3-Ketopimeloyl-[acp] methyl ester => 3-Hydroxypimeloyl-[acp] methyl ester. 3-Ketopimeloyl-[acp] methyl ester + NADPH + H+ <=> 3-Hydroxypimeloyl-[acp] methyl ester + NADP+ (R10120, EC 1.1.1.100). Catalysed by 3-oxoacyl-[acyl-carrier protein] reductase: fabG.
8) 3-Hydroxypimeloyl-[acp] methyl ester => Enoylpimeloyl-[acp] methyl ester. 3-Hydroxypimeloyl-[acp] methyl ester <=> Enoylpimeloyl-[acp] methyl ester + H2O (R10121, EC 4.2.1.59). Catalysed by 3-hydroxyacyl-[acyl-carrier-protein] dehydratase: AT705_19105.
9) Enoylpimeloyl-[acp] methyl ester => Pimeloyl-[acyl-carrier protein] methyl ester. Reaction R10122. No gene is listed for this step.
10) Pimeloyl-[acyl-carrier protein] methyl ester => Pimeloyl-[acyl-carrier protein]. Pimeloyl-[acyl-carrier protein] methyl ester + H2O <=> Pimeloyl-[acyl-carrier protein] + Methanol (R09725, EC 3.1.1.85). Catalysed by pimeloyl-[acyl-carrier protein] methyl ester esterase: AT705_13645.

## Further reactions
  8-Amino-7-(carboxyamino)nonanoate => Dethiobiotin. 8-Amino-7-(carboxyamino)nonanoate + ATP <=> Dethiobiotin + ADP + Orthophosphate (R12934, EC 6.3.3.3). Catalysed by dethiobiotin synthetase: bioD.
  Biotin => Biotinyl-5'-AMP. ATP + Biotin <=> Diphosphate + Biotinyl-5'-AMP (R01074, EC 6.3.4.15). Catalysed by BirA family transcriptional regulator, biotin operon repressor / biotin---[acetyl-CoA-carboxylase] ligase: AT705_11340.
  Biotinyl-5'-AMP => Holo-[carboxylase]. Biotinyl-5'-AMP + Apo-[carboxylase] <=> AMP + Holo-[carboxylase] (R05145, EC 6.3.4.15). Catalysed by BirA family transcriptional regulator, biotin operon repressor / biotin---[acetyl-CoA-carboxylase] ligase: AT705_11340.

The pathway described above: Biotin metabolism - Pseudoalteromonas rubra
KEGG pathway prr00780
Class: Metabolism > Metabolism of cofactors and vitamins

Biotin (vitamin H or vitamin B7) is the essential cofactor of biotin-dependent carboxylases, such as pyruvate carboxylase and acetyl-CoA carboxylase. Mammals cannot synthesize biotin, while in bacteria, fungi, and plants it is synthesized from pimelate thioester through different pathways. In E. coli and many organisms, pimelate thioester is derived from malonyl-ACP. The pathway starts with the methylation to malonyl-ACP methyl ester, followed by the fatty acid chain elongation cycle to form pimeloyl-ACP methyl ester, which is then demethylated to form pimeloyl-ACP. Pimeloyl-ACP is converted to biotin through the final four steps in the biotin bicyclic ring assembly, which are conserved among biotin-producing organisms. In B. subtilis, biotin is derived from pimeloyl-ACP formed by oxidative cleavage of long-chain acyl-ACPs. Some bacteria synthesize biotin from pimeloyl-CoA derived from pimelate. Biotin is covalently attached to biotin-dependent carboxylase by biotin protein ligase, also known as holocarboxylase synthase in mammals, to form an active holocarboxylase. After degradation of the biotinylated carboxylase into biocytin, it is further degraded by biotinidase to release free biotin, which is recycled in holocarboxylase synthesis. Biotin is catabolized by beta-oxidation of the valeric acid side chain or oxidation of sulfur in the heterocyclic ring.

## Modules complete in this genome
  Biotin biosynthesis, pimeloyl-ACP/CoA => biotin (M00123)
